Glutathione metabolism in Qipengyuania vulgaris

Class: Sulfur metabolism. Proteins placed by automatic annotation (unreviewed entries).

Member: glutathione gamma-glutamate hydrolase (EC 3.4.19.13); gamma-glutamyltransferase (EC 2.3.2.2). Genes: ggt (GRI69_06840, A0A844XSH2)
  glutathione + H2O = L-cysteinylglycine + L-glutamate [RHEA:28807]
  an S-substituted glutathione + H2O = an S-substituted L-cysteinylglycine + L-glutamate [RHEA:59468]
  an N-terminal (5-L-glutamyl)-[peptide] + an alpha-amino acid = 5-L-glutamyl amino acid + an N-terminal L-alpha-aminoacyl-[peptide] [RHEA:23904]
